# Lipid metabolism > fatty acid metabolism > plastidial fatty acid synthase (ptFAS) system > acyl carrier protein (ptACP)

Organism: Oryza sativa Japonica Group
Source: MapMan bin assignment (MapMan store resource 541)

Genes assigned to this bin (5):
LOC4334838, LOC4352413, LOC4347723, LOC4346249, LOC4350605

Identifier: 5.1.4.1
Parent bin: Lipid metabolism > fatty acid metabolism > plastidial fatty acid synthase (ptFAS) system
